DUMP biosynthesis in Streptomyces buecherae

Class: Pyrimidine metabolism. Proteins placed by automatic annotation (unreviewed entries).

Sub-pathway: dUMP from dCTP
Step 1 of 1: dCTP deaminase (dUMP-forming) (EC 3.5.4.30). Genes: dcd (HUT08_19780, A0A7H8NAC8)
  dCTP + 2 H2O = dUMP + NH4(+) + diphosphate [RHEA:19205]

Sub-pathway: dUMP from dCTP (dUTP route)
Step 2 of 2: dUTP diphosphatase (EC 3.6.1.23). Genes: dut (HUT08_28440, A0A7H8NEJ6)
  dUTP + H2O = dUMP + diphosphate + H(+) [RHEA:10248]
